# Citrate cycle (TCA cycle) - Pseudomonas avellanae
KEGG pathway pavl00020
Organism: Pseudomonas avellanae (Prokaryotes > Bacteria > other Gammaproteobacteria > Pseudomonas)
Projected from a reference pathway through KEGG orthologs, so not all of it need apply to this organism.
Class: Metabolism > Carbohydrate metabolism

[Citrate cycle (TCA cycle, Krebs cycle) (module M00009, complete in this genome)]
(1) Acetyl-CoA + Oxaloacetate <=> Citrate. Citrate + CoA <=> Acetyl-CoA + H2O + Oxaloacetate (R00351, EC 2.3.3.1). Catalysed by citrate synthase: gltA (BKM03_18300).
(2) Citrate <=> Isocitrate. Citrate <=> cis-Aconitate + H2O (R01325, EC 4.2.1.3). Catalysed by aconitate hydratase: acnA (BKM03_19490); aconitate hydratase 2 / 2-methylisocitrate dehydratase: acnB (BKM03_10305). Then: Isocitrate <=> cis-Aconitate + H2O (R01900, EC 4.2.1.3). Catalysed by aconitate hydratase: acnA; aconitate hydratase 2 / 2-methylisocitrate dehydratase: acnB. Alternatively: Citrate <=> Isocitrate (R01324, EC 4.2.1.3). Catalysed by aconitate hydratase: acnA; aconitate hydratase 2 / 2-methylisocitrate dehydratase: acnB.
(3) Isocitrate => 2-Oxoglutarate. Isocitrate + NADP+ <=> Oxalosuccinate + NADPH + H+ (R01899, EC 1.1.1.42). Catalysed by isocitrate dehydrogenase: BKM03_12190. Then: Oxalosuccinate <=> 2-Oxoglutarate + CO2 (R00268, EC 1.1.1.42). Catalysed by isocitrate dehydrogenase: BKM03_12190. Alternatively: Isocitrate + NADP+ <=> 2-Oxoglutarate + CO2 + NADPH + H+ (R00267, EC 1.1.1.42). Catalysed by isocitrate dehydrogenase: BKM03_12190.
(4) 2-Oxoglutarate + Enzyme N6-(lipoyl)lysine => [Dihydrolipoyllysine-residue succinyltransferase] S-succinyldihydrolipoyllysine. 2-Oxoglutarate + Thiamin diphosphate <=> 3-Carboxy-1-hydroxypropyl-ThPP + CO2 (R00621, EC 1.2.4.2). Catalysed by 2-oxoglutarate dehydrogenase E1 component: BKM03_18275. Then: 3-Carboxy-1-hydroxypropyl-ThPP + Enzyme N6-(lipoyl)lysine <=> [Dihydrolipoyllysine-residue succinyltransferase] S-succinyldihydrolipoyllysine + Thiamin diphosphate (R03316, EC 1.2.4.2). Catalysed by 2-oxoglutarate dehydrogenase E1 component: BKM03_18275. Alternatively: 2-Oxoglutarate + Enzyme N6-(lipoyl)lysine <=> [Dihydrolipoyllysine-residue succinyltransferase] S-succinyldihydrolipoyllysine + CO2 (R01700, EC 1.2.4.2). Catalysed by 2-oxoglutarate dehydrogenase E1 component: BKM03_18275.
(5) [Dihydrolipoyllysine-residue succinyltransferase] S-succinyldihydrolipoyllysine <=> Succinyl-CoA + Enzyme N6-(dihydrolipoyl)lysine. Succinyl-CoA + Enzyme N6-(dihydrolipoyl)lysine <=> CoA + [Dihydrolipoyllysine-residue succinyltransferase] S-succinyldihydrolipoyllysine (R02570, EC 2.3.1.61). Catalysed by 2-oxoglutarate dehydrogenase E2 component (dihydrolipoamide succinyltransferase): BKM03_18270.
(6) Enzyme N6-(dihydrolipoyl)lysine <=> Enzyme N6-(lipoyl)lysine. Enzyme N6-(dihydrolipoyl)lysine + NAD+ <=> Enzyme N6-(lipoyl)lysine + NADH + H+ (R07618, EC 1.8.1.4). Catalysed by dihydrolipoyl dehydrogenase: lpdA (BKM03_18265).
(7) Succinyl-CoA <=> Succinate. ATP + Succinate + CoA <=> ADP + Orthophosphate + Succinyl-CoA (R00405, EC 6.2.1.5). Catalysed by succinyl-CoA synthetase alpha subunit: BKM03_18255; succinyl-CoA synthetase beta subunit: BKM03_18260. Alternatively: Succinyl-CoA + Acetate <=> Acetyl-CoA + Succinate (R10343, EC 2.8.3.18). Catalysed by succinyl-CoA:acetate CoA-transferase: BKM03_29140.
(8) Succinate <=> Fumarate. Quinone + Succinate <=> Hydroquinone + Fumarate (R02164, EC 1.3.5.1). Catalysed by succinate dehydrogenase flavoprotein subunit: BKM03_18285; succinate dehydrogenase iron-sulfur subunit: sdhB (BKM03_18280); succinate dehydrogenase cytochrome b subunit: sdhC (BKM03_18295); succinate dehydrogenase membrane anchor subunit: sdhD (BKM03_18290).
(9) Fumarate <=> (S)-Malate. (S)-Malate <=> Fumarate + H2O (R01082, EC 4.2.1.2). Catalysed by fumarate hydratase, class I: BKM03_23450; fumarate hydratase, class II: BKM03_21090, aspA (BKM03_24070).
(10) (S)-Malate => Oxaloacetate. (S)-Malate + Quinone <=> Oxaloacetate + Hydroquinone (R00361, EC 1.1.5.4). Catalysed by malate dehydrogenase (quinone): mqo (BKM03_06535), mqo (BKM03_16060).

[Pyruvate oxidation, pyruvate => acetyl-CoA (module M00307, complete in this genome)]
(1) Pyruvate + Thiamin diphosphate => 2-(alpha-Hydroxyethyl)thiamine diphosphate. Pyruvate + Thiamin diphosphate <=> 2-(alpha-Hydroxyethyl)thiamine diphosphate + CO2 (R00014, EC 1.2.4.1). Catalysed by pyruvate dehydrogenase E1 component: aceE (BKM03_09710), aceE (BKM03_26300).
(2) 2-(alpha-Hydroxyethyl)thiamine diphosphate + Enzyme N6-(lipoyl)lysine <=> [Dihydrolipoyllysine-residue acetyltransferase] S-acetyldihydrolipoyllysine + Thiamin diphosphate (R03270, EC 1.2.4.1). Catalysed by pyruvate dehydrogenase E1 component: aceE.
(3) [Dihydrolipoyllysine-residue acetyltransferase] S-acetyldihydrolipoyllysine <=> Acetyl-CoA + Enzyme N6-(dihydrolipoyl)lysine. Acetyl-CoA + Enzyme N6-(dihydrolipoyl)lysine <=> CoA + [Dihydrolipoyllysine-residue acetyltransferase] S-acetyldihydrolipoyllysine (R02569, EC 2.3.1.12). Catalysed by pyruvate dehydrogenase E2 component (dihydrolipoyllysine-residue acetyltransferase): aceF (BKM03_26305).
Alternative to steps 1-3: Pyruvate => Acetyl-CoA. Pyruvate + CoA + NAD+ <=> Acetyl-CoA + CO2 + NADH + H+ (R00209, EC 1.2.1.104). Catalysed by pyruvate dehydrogenase E1 component: aceE; dihydrolipoyl dehydrogenase: lpdA; pyruvate dehydrogenase E2 component (dihydrolipoyllysine-residue acetyltransferase): aceF.
(4) Enzyme N6-(dihydrolipoyl)lysine <=> Enzyme N6-(lipoyl)lysine. Reaction R07618 (lpdA), as in step 6 of module M00009.

[Further reactions]
Oxaloacetate => Phosphoenolpyruvate. ATP + Oxaloacetate <=> ADP + Phosphoenolpyruvate + CO2 (R00341, EC 4.1.1.49). Catalysed by phosphoenolpyruvate carboxykinase (ATP): BKM03_01295.
Pyruvate => Oxaloacetate. ATP + Pyruvate + HCO3- <=> ADP + Orthophosphate + Oxaloacetate (R00344, EC 6.4.1.1). Catalysed by pyruvate carboxylase subunit A: BKM03_29510; pyruvate carboxylase subunit B: oadA (BKM03_29505).

[Modules complete in this genome]
Citrate cycle, first carbon oxidation, oxaloacetate => 2-oxoglutarate (M00010)
Citrate cycle, second carbon oxidation, 2-oxoglutarate => oxaloacetate (M00011)
Gluconeogenesis, oxaloacetate => fructose-6P (M00003)
Citrate cycle (TCA cycle, Krebs cycle) (M00009)
Pyruvate oxidation, pyruvate => acetyl-CoA (M00307)
Methylcitrate cycle (M00982)
